4 hydroxyphenylacetate catabolism in Legionella anisa FDAARGOS 200
Subsystem of EMBL GEMs Legionella anisa FDAARGOS 200, a genome-scale metabolic model of Legionella anisa FDAARGOS 200. It holds 7 reactions and 2 genes.
The model file names no subsystems; reactions are grouped by the subsystem or pathway that their identifiers have in BiGG, VMH, KEGG or MetaCyc, so a group may be only a fragment of its pathway.

1. 4 hydroxyphenylacetate 3 monooxygenase FADH2 (4HOXPACMOF), EC 1.14.14.9
   FADH2 + O2 + 4-Hydroxyphenylacetate → FAD + H2O + 3-4-Dihydroxyphenylacetate  (cytosol)
   Genes: thiD [WP_019235070_1]

2. 3 4 dihydroxyphenylacetate 2 3 dioxygenase (DHPDO), EC 1.13.11.15
   O2 + 3-4-Dihydroxyphenylacetate → H+ + 2-Hydroxy-5-carboxymethylmuconate-Semialdehyde  (cytosol)

3. 4 carboxy 2 hydroxymuconate 6 semialdehyde dehydrogenase (CMCMSAD), EC 1.2.1.60
   H2O + NAD+ + 2-Hydroxy-5-carboxymethylmuconate-Semialdehyde → 2 H+ + NADH + 5-Carboxymethyl-2-hydroxymuconate  (cytosol)

4. 5 carboxymethyl 2 hydroxymuconate delta isomerase (CMHMI), EC 5.3.3.10
   5-Carboxymethyl-2-hydroxymuconate → 5-Carboxy-2-oxohept-3-enedioate  (cytosol)
   Genes: DLD14_RS06665 [WP_019233292_1]

5. 5 carboxy 2 oxohept 3 enedioate decarboxylation (OPTCCL)
   H+ + 5-Carboxy-2-oxohept-3-enedioate → CO2 + 2-Hydroxyhepta-2-4-dienedioate  (cytosol)

6. 2hh24dd hydratase (2HH24DDH)
   H2O + 2-Hydroxyhepta-2-4-dienedioate → 4-Hydroxy-2-ketopimelate  (cytosol)

7. 4h2kpi Lyase (4H2KPILY), EC 4.1.2.52
   4-Hydroxy-2-ketopimelate → Pyruvate + Succinic semialdehyde  (cytosol)

Genes: thiD, DLD14_RS06665